A KEGG organism pathway
Organism: Aeribacillus pallidus (Prokaryotes > Bacteria > Bacilli > Aeribacillus)
The steps and any description are KEGG's general ones. This genome's genes are matched to them by orthology.
Only part of this genome's gene assignments is listed here.

[Reaction sequence 1]
1. Pyruvate + Thiamin diphosphate => 2-(alpha-Hydroxyethyl)thiamine diphosphate. Pyruvate + Thiamin diphosphate <=> 2-(alpha-Hydroxyethyl)thiamine diphosphate + CO2 (R00014, EC 1.2.4.1). Catalysed by pyruvate dehydrogenase E1 component subunit alpha: AP3564_12580; pyruvate dehydrogenase E1 component subunit beta: AP3564_12585.
2. 2-(alpha-Hydroxyethyl)thiamine diphosphate + Enzyme N6-(lipoyl)lysine <=> [Dihydrolipoyllysine-residue acetyltransferase] S-acetyldihydrolipoyllysine + Thiamin diphosphate (R03270, EC 1.2.4.1). Catalysed by pyruvate dehydrogenase E1 component subunit alpha: AP3564_12580; pyruvate dehydrogenase E1 component subunit beta: AP3564_12585.
3. [Dihydrolipoyllysine-residue acetyltransferase] S-acetyldihydrolipoyllysine => Acetyl-CoA + Enzyme N6-(dihydrolipoyl)lysine. Acetyl-CoA + Enzyme N6-(dihydrolipoyl)lysine <=> CoA + [Dihydrolipoyllysine-residue acetyltransferase] S-acetyldihydrolipoyllysine (R02569, EC 2.3.1.12). Catalysed by pyruvate dehydrogenase E2 component (dihydrolipoyllysine-residue acetyltransferase): AP3564_02675, AP3564_04375, AP3564_07495, AP3564_12590.
- Alternative to steps 1-3: Pyruvate => Acetyl-CoA. Pyruvate + CoA + NAD+ <=> Acetyl-CoA + CO2 + NADH + H+ (R00209, EC 1.2.1.104). Catalysed by pyruvate dehydrogenase E1 component subunit alpha: AP3564_12580; pyruvate dehydrogenase E1 component subunit beta: AP3564_12585; dihydrolipoyl dehydrogenase: AP3564_07500, AP3564_12595, AP3564_17790; pyruvate dehydrogenase E2 component (dihydrolipoyllysine-residue acetyltransferase): AP3564_02675, AP3564_04375, AP3564_07495, AP3564_12590.
4. Enzyme N6-(dihydrolipoyl)lysine <=> Enzyme N6-(lipoyl)lysine. Enzyme N6-(dihydrolipoyl)lysine + NAD+ <=> Enzyme N6-(lipoyl)lysine + NADH + H+ (R07618, EC 1.8.1.4). Catalysed by dihydrolipoyl dehydrogenase: AP3564_07500, AP3564_12595, AP3564_17790.

[Reaction sequence 2]
1. Glycine + Lipoylprotein <=> [Protein]-S8-aminomethyldihydrolipoyllysine + CO2 (R03425, EC 1.4.4.2). Catalysed by glycine cleavage system P protein (glycine dehydrogenase) subunit 1: AP3564_18025; glycine cleavage system P protein (glycine dehydrogenase) subunit 2: AP3564_18020.
2. [Protein]-S8-aminomethyldihydrolipoyllysine + Tetrahydrofolate <=> Dihydrolipoylprotein + 5,10-Methylenetetrahydrofolate + Ammonia (R04125, EC 2.1.2.10). Catalysed by glycine cleavage system T protein (aminomethyltransferase): AP3564_18030.
3. Dihydrolipoylprotein <=> Lipoylprotein. Dihydrolipoylprotein + NAD+ <=> Lipoylprotein + NADH + H+ (R03815, EC 1.8.1.4). Catalysed by dihydrolipoyl dehydrogenase: AP3564_07500, AP3564_12595, AP3564_17790.
4. From the substrate of step 2: Glycine + Tetrahydrofolate => Ammonia + 5,10-Methylenetetrahydrofolate. Glycine + Tetrahydrofolate + NAD+ <=> 5,10-Methylenetetrahydrofolate + Ammonia + CO2 + NADH + H+ (R01221, EC 1.4.1.27). Catalysed by glycine cleavage system P protein (glycine dehydrogenase) subunit 1: AP3564_18025; glycine cleavage system P protein (glycine dehydrogenase) subunit 2: AP3564_18020; dihydrolipoyl dehydrogenase: AP3564_07500, AP3564_12595, AP3564_17790; glycine cleavage system T protein (aminomethyltransferase): AP3564_18030.

[Reaction sequence 3]
1. Octanoyl-[acp] => [Glycine cleavage system H]-N6-octanoyl-L-lysine. Octanoyl-[acp] + Glycine cleavage system H <=> [Glycine cleavage system H]-N6-octanoyl-L-lysine + Acyl-carrier protein (R12428, EC 2.3.1.181). Catalysed by lipoyl(octanoyl) transferase: AP3564_18010.
2. [Glycine cleavage system H]-N6-octanoyl-L-lysine => Dihydrolipoylprotein. [Glycine cleavage system H]-N6-octanoyl-L-lysine + [Fe-S] cluster scaffold protein carrying a [4Fe-4S]2+ cluster + 2 S-Adenosyl-L-methionine + 2 Reduced [2Fe-2S] ferredoxin + 8 H+ <=> Dihydrolipoylprotein + [Fe-S] cluster scaffold protein + 2 Hydrogen sulfide + 4 Fe2+ + 2 L-Methionine + 2 5'-Deoxyadenosine + 2 Oxidized [2Fe-2S] ferredoxin (R12424, EC 2.8.1.8). Catalysed by lipoyl synthase: AP3564_09010.
3. Dihydrolipoylprotein => Enzyme N6-(dihydrolipoyl)lysine. Dihydrolipoylprotein + Lipoyl-carrier protein E2 <=> Glycine cleavage system H + Enzyme N6-(dihydrolipoyl)lysine (R12432, EC 2.3.1.204). Catalysed by lipoyl-[GcvH]:protein N-lipoyltransferase: AP3564_04100.

[Further reactions]
- [Lipoyl-carrier protein E2]-N6-octanoyl-L-lysine => Enzyme N6-(dihydrolipoyl)lysine. [Lipoyl-carrier protein E2]-N6-octanoyl-L-lysine + [Fe-S] cluster scaffold protein carrying a [4Fe-4S]2+ cluster + 2 S-Adenosyl-L-methionine + 2 Reduced [2Fe-2S] ferredoxin + 8 H+ <=> Enzyme N6-(dihydrolipoyl)lysine + [Fe-S] cluster scaffold protein + 2 Hydrogen sulfide + 4 Fe2+ + 2 L-Methionine + 2 5'-Deoxyadenosine + 2 Oxidized [2Fe-2S] ferredoxin (R12423, EC 2.8.1.8). Catalysed by lipoyl synthase: AP3564_09010.
- Links Enzyme N6-(dihydrolipoyl)lysine + 2-Methylpropanoyl-CoA and [Dihydrolipoyllysine-residue (2-methylpropanoyl)transferase] S-(2-methylpropanoyl)dihydrolipoyllysine. 2-Methylpropanoyl-CoA + Enzyme N6-(dihydrolipoyl)lysine <=> CoA + [Dihydrolipoyllysine-residue (2-methylpropanoyl)transferase] S-(2-methylpropanoyl)dihydrolipoyllysine (R02662, EC 2.3.1.168). Catalysed by 2-oxoisovalerate dehydrogenase E2 component (dihydrolipoyl transacylase): AP3564_17775.
- Links Enzyme N6-(dihydrolipoyl)lysine + (S)-2-Methylbutanoyl-CoA and [Dihydrolipoyllysine-residue (2-methylpropanoyl)transferase] S-(2-methylbutanoyl)dihydrolipoyllysine. (S)-2-Methylbutanoyl-CoA + Enzyme N6-(dihydrolipoyl)lysine <=> CoA + [Dihydrolipoyllysine-residue (2-methylpropanoyl)transferase] S-(2-methylbutanoyl)dihydrolipoyllysine (R03174, EC 2.3.1.168). Catalysed by 2-oxoisovalerate dehydrogenase E2 component (dihydrolipoyl transacylase): AP3564_17775.
- Links Enzyme N6-(dihydrolipoyl)lysine + 3-Methylbutanoyl-CoA and [Dihydrolipoyllysine-residue (2-methylpropanoyl)transferase] S-(3-methylbutanoyl)dihydrolipoyllysine. 3-Methylbutanoyl-CoA + Enzyme N6-(dihydrolipoyl)lysine <=> CoA + [Dihydrolipoyllysine-residue (2-methylpropanoyl)transferase] S-(3-methylbutanoyl)dihydrolipoyllysine (R04097, EC 2.3.1.168). Catalysed by 2-oxoisovalerate dehydrogenase E2 component (dihydrolipoyl transacylase): AP3564_17775.
- 2-Oxoglutarate + Thiamin diphosphate => 3-Carboxy-1-hydroxypropyl-ThPP. 2-Oxoglutarate + Thiamin diphosphate <=> 3-Carboxy-1-hydroxypropyl-ThPP + CO2 (R00621, EC 1.2.4.2). Catalysed by 2-oxoglutarate dehydrogenase E1 component: AP3564_13060.
- 3-Carboxy-1-hydroxypropyl-ThPP + Enzyme N6-(lipoyl)lysine <=> [Dihydrolipoyllysine-residue succinyltransferase] S-succinyldihydrolipoyllysine + Thiamin diphosphate (R03316, EC 1.2.4.2). Catalysed by 2-oxoglutarate dehydrogenase E1 component: AP3564_13060.
- Links Thiamin diphosphate + 3-Methyl-2-oxobutanoic acid and 2-Methyl-1-hydroxypropyl-ThPP. 3-Methyl-2-oxobutanoic acid + Thiamin diphosphate <=> 2-Methyl-1-hydroxypropyl-ThPP + CO2 (R07599, EC 1.2.4.4). Catalysed by 2-oxoisovalerate dehydrogenase E1 component subunit alpha: AP3564_17785; 2-oxoisovalerate dehydrogenase E1 component subunit beta: AP3564_17780.
- Links 2-Methyl-1-hydroxypropyl-ThPP + Enzyme N6-(lipoyl)lysine and Thiamin diphosphate + [Dihydrolipoyllysine-residue (2-methylpropanoyl)transferase] S-(2-methylpropanoyl)dihydrolipoyllysine. 2-Methyl-1-hydroxypropyl-ThPP + Enzyme N6-(lipoyl)lysine <=> [Dihydrolipoyllysine-residue (2-methylpropanoyl)transferase] S-(2-methylpropanoyl)dihydrolipoyllysine + Thiamin diphosphate (R07600, EC 1.2.4.4). Catalysed by 2-oxoisovalerate dehydrogenase E1 component subunit alpha: AP3564_17785; 2-oxoisovalerate dehydrogenase E1 component subunit beta: AP3564_17780.
- Links Thiamin diphosphate + 4-Methyl-2-oxopentanoate and 3-Methyl-1-hydroxybutyl-ThPP. 4-Methyl-2-oxopentanoate + Thiamin diphosphate <=> 3-Methyl-1-hydroxybutyl-ThPP + CO2 (R07601, EC 1.2.4.4). Catalysed by 2-oxoisovalerate dehydrogenase E1 component subunit alpha: AP3564_17785; 2-oxoisovalerate dehydrogenase E1 component subunit beta: AP3564_17780.
- Links 3-Methyl-1-hydroxybutyl-ThPP + Enzyme N6-(lipoyl)lysine and Thiamin diphosphate + [Dihydrolipoyllysine-residue (2-methylpropanoyl)transferase] S-(3-methylbutanoyl)dihydrolipoyllysine. 3-Methyl-1-hydroxybutyl-ThPP + Enzyme N6-(lipoyl)lysine <=> [Dihydrolipoyllysine-residue (2-methylpropanoyl)transferase] S-(3-methylbutanoyl)dihydrolipoyllysine + Thiamin diphosphate (R07602, EC 1.2.4.4). Catalysed by 2-oxoisovalerate dehydrogenase E1 component subunit alpha: AP3564_17785; 2-oxoisovalerate dehydrogenase E1 component subunit beta: AP3564_17780.
- Links Thiamin diphosphate + (S)-3-Methyl-2-oxopentanoic acid and 2-Methyl-1-hydroxybutyl-ThPP. (S)-3-Methyl-2-oxopentanoic acid + Thiamin diphosphate <=> 2-Methyl-1-hydroxybutyl-ThPP + CO2 (R07603, EC 1.2.4.4). Catalysed by 2-oxoisovalerate dehydrogenase E1 component subunit alpha: AP3564_17785; 2-oxoisovalerate dehydrogenase E1 component subunit beta: AP3564_17780.
- Links 2-Methyl-1-hydroxybutyl-ThPP + Enzyme N6-(lipoyl)lysine and Thiamin diphosphate + [Dihydrolipoyllysine-residue (2-methylpropanoyl)transferase] S-(2-methylbutanoyl)dihydrolipoyllysine. 2-Methyl-1-hydroxybutyl-ThPP + Enzyme N6-(lipoyl)lysine <=> [Dihydrolipoyllysine-residue (2-methylpropanoyl)transferase] S-(2-methylbutanoyl)dihydrolipoyllysine + Thiamin diphosphate (R07604, EC 1.2.4.4). Catalysed by 2-oxoisovalerate dehydrogenase E1 component subunit alpha: AP3564_17785; 2-oxoisovalerate dehydrogenase E1 component subunit beta: AP3564_17780.
- [Dihydrolipoyllysine-residue succinyltransferase] S-glutaryldihydrolipoyllysine => Enzyme N6-(dihydrolipoyl)lysine + Glutaryl-CoA. Glutaryl-CoA + Enzyme N6-(dihydrolipoyl)lysine <=> CoA + [Dihydrolipoyllysine-residue succinyltransferase] S-glutaryldihydrolipoyllysine (R02571, EC 2.3.1.61). Catalysed by 2-oxoglutarate dehydrogenase E2 component (dihydrolipoamide succinyltransferase): AP3564_13065.
- [Dihydrolipoyllysine-residue succinyltransferase] S-succinyldihydrolipoyllysine => Succinyl-CoA + Enzyme N6-(dihydrolipoyl)lysine. Succinyl-CoA + Enzyme N6-(dihydrolipoyl)lysine <=> CoA + [Dihydrolipoyllysine-residue succinyltransferase] S-succinyldihydrolipoyllysine (R02570, EC 2.3.1.61). Catalysed by 2-oxoglutarate dehydrogenase E2 component (dihydrolipoamide succinyltransferase): AP3564_13065.

The pathway described above: Lipoic acid metabolism - Aeribacillus pallidus
KEGG pathway apak00785
Class: Metabolism > Metabolism of cofactors and vitamins

[Modules complete in this genome]
- Glycine cleavage system (M00621)
- Pyruvate oxidation, pyruvate => acetyl-CoA (M00307)
- Lipoic acid biosynthesis, animals and bacteria, octanoyl-ACP => dihydrolipoyl-H => dihydrolipoyl-E2 (M00883)
